MapMan bin: Lipid metabolism > fatty acid metabolism > fatty acid desaturation > methyl-end desaturation
Species: Beta vulgaris subsp. vulgaris
Database: MapMan bin assignment (MapMan store resource 534)
Identifier: 5.1.7.3
Parent bin: Lipid metabolism > fatty acid metabolism > fatty acid desaturation
Child terms with annotated genes: Lipid metabolism > fatty acid metabolism > fatty acid desaturation > methyl-end desaturation > delta-12/delta-15 fatty acid desaturase (FAD2/3/6-8) (5)

Lipid metabolism > fatty acid metabolism > fatty acid desaturation > methyl-end desaturation > delta-12/delta-15 fatty acid desaturase (FAD2/3/6-8) (5):
bv2_023640_yzom, bv2_023650_hynn, bv3_060280_umsq, bv4_071650_nzfr, bv8_184370_qkht
